Protein neddylation in Umbelopsis isabellina

Class: Protein modification. Proteins placed by automatic annotation (unreviewed entries).

Other members. Genes: INT43_002648 (A0A8H7Q6H5), INT43_000051 (A0A8H7UAN4)
